A KEGG organism pathway
Organism: Bos taurus (cow) (Eukaryotes > Animals > Mammals > Artiodactyla)
Projected from a reference pathway through KEGG orthologs, so not all of it need apply to this organism.

[Genes]
DYNC1H1 (537748): cytoplasmic dynein 1 heavy chain 1 [K10413]
DYNC2H1 (512287): cytoplasmic dynein 2 heavy chain 1 isoform X1 [K10414]
DYNC1I2 (526329): cytoplasmic dynein 1 intermediate chain 2 [K10415]
DYNC1I1 (613724): cytoplasmic dynein 1 intermediate chain 1 [K10415]
DYNC1LI1 (510330): cytoplasmic dynein 1 light intermediate chain 1 [K10416]
DYNC1LI2 (519789): cytoplasmic dynein 1 light intermediate chain 2 [K10416]
DYNC2LI1 (507311): cytoplasmic dynein 2 light intermediate chain 1 [K10417]
DYNLL1 (404151): dynein light chain 1, cytoplasmic [K10418]
DYNLL2 (540369): dynein light chain 2, cytoplasmic [K10418]
784058: dynein light chain 1, cytoplasmic [K10418]
101902172: LOW QUALITY PROTEIN: dynein light chain 1, cytoplasmic [K10418]
101906513: dynein light chain 1, cytoplasmic-like [K10418]
107132260: dynein light chain 2, cytoplasmic-like [K10418]
107132896: dynein light chain 1, cytoplasmic-like [K10418]
789121: dynein light chain 1, cytoplasmic [K10418]
DYNLRB1 (513342): dynein light chain roadblock-type 1 [K10419]
DYNLRB2 (768062): dynein light chain roadblock-type 2 [K10419]
DYNLT1 (282380): dynein light chain Tctex-type 1 [K10420]
DYNLT3 (613349): dynein light chain Tctex-type 3 [K10420]
132343240: dynein light chain Tctex-type 3-like [K10420]
101902787: dynein light chain Tctex-type 1-like [K10420]
DYNLT2 (789619): dynein light chain Tctex-type protein 2 [K25419]
DYNLT4 (516323): dynein light chain Tctex-type 4 [K25420]
DYNLT5 (522474): dynein light chain Tctex-type 5 [K25421]
DNAH2 (789044): dynein axonemal heavy chain 2 [K10408]
DNAH1 (540601): dynein axonemal heavy chain 1 isoform X2 [K10408]
DNAH7 (517781): dynein axonemal heavy chain 7 [K10408]
DNAH5 (100298754): dynein axonemal heavy chain 5 isoform X1 [K10408]
DNAH9 (790891): dynein axonemal heavy chain 9 [K10408]
DNAH12 (100847355): dynein axonemal heavy chain 12 isoform X1 [K10408]
DNAH10 (100847550): dynein axonemal heavy chain 10 [K10408]
DNAH17 (788092): dynein axonemal heavy chain 17 isoform X1 [K10408]
DNAH14 (516576): dynein axonemal heavy chain 14 isoform X1 [K10408]
DNAH11 (104968411): LOW QUALITY PROTEIN: dynein axonemal heavy chain 11 [K10408]
DNAH8 (525414): dynein axonemal heavy chain 8 [K10408]
DNAH6 (112448797): dynein axonemal heavy chain 6 [K10408]
DNAH3 (786654): dynein axonemal heavy chain 3 isoform X1 [K10408]
DNAI1 (524709): dynein axonemal intermediate chain 1 [K10409]
DNAI2 (534479): dynein axonemal intermediate chain 2 isoform X1 [K11143]
DNAI3 (520702): dynein axonemal intermediate chain 3 [K24722]
DNAI4 (535410): LOW QUALITY PROTEIN: dynein axonemal intermediate chain 4 [K24723]
DNALI1 (529053): axonemal dynein light intermediate polypeptide 1 [K10410]
DNAL1 (538164): dynein axonemal light chain 1 [K10411]
DNAL4 (618379): dynein axonemal light chain 4 [K10412]
DCTN1 (511045): dynactin subunit 1 [K04648]
DCTN2 (527201): dynactin subunit 2 [K10424]
DCTN3 (514327): dynactin subunit 3 [K10425]
DCTN4 (613489): dynactin subunit 4 [K10426]
DCTN5 (506441): dynactin subunit 5 [K10427]
DCTN6 (513751): dynactin subunit 6 [K10428]
ACTR1A (514371): alpha-centractin [K16575]
ACTR1B (100125305): beta-centractin [K16575]
ACTR10 (511083): actin-related protein 10 [K16576]
CAPZA2 (493728): F-actin-capping protein subunit alpha-2 [K10364]
CAPZA1 (534656): F-actin-capping protein subunit alpha-1 [K10364]
CAPZA3 (539160): F-actin-capping protein subunit alpha-3 [K10364]
CAPZB (338052): F-actin-capping protein subunit beta [K10365]
BICDL1 (536747): BICD family-like cargo adapter 1 isoform X1 [K16756]
BICDL2 (507073): BICD family-like cargo adapter 2 [K16756]
HOOK3 (524648): protein Hook homolog 3 [K16536]
TUBA1A (404053): tubulin alpha-1B chain [K07374]
TUBA1C (504244): tubulin alpha-1C chain [K07374]
TUBA3E (534900): tubulin alpha-3 chain [K07374]
TUBA1D (535605): tubulin alpha-1D chain [K07374]
TUBA8 (768036): tubulin alpha-8 chain [K07374]
TUBA4A (777775): tubulin alpha-4A chain [K07374]
782966: tubulin alpha-1 chain [K07374]
100141266: tubulin alpha-1C chain [K07374]
TUBA1B (539882): tubulin alpha-1B chain [K07374]
100295712: tubulin alpha-3 chain isoform X1 [K07374]
112443216: tubulin alpha-1C chain [K07374]
TUBB4B (539149): tubulin beta-4B chain [K07375]
533307: tubulin beta chain [K07375]
TUBB6 (534206): tubulin beta-6 chain [K07375]
TUBB4A (540236): tubulin beta-4A chain [K07375]
TUBB1 (541271): tubulin beta-1 chain [K07375]
TUBB (615087): tubulin beta-5 chain [K07375]
TUBB2B (281555): tubulin beta-2B chain [K07375]
TUBB3 (768070): tubulin beta-3 chain [K07375]
TUBB2A (100295973): tubulin beta-2A chain [K07375]
TUBG2 (540216): tubulin gamma-2 chain [K10389]
TUBG1 (541101): tubulin gamma-1 chain [K10389]
TUBD1 (510838): tubulin delta chain [K10390]
TUBE1 (512715): tubulin epsilon chain [K10391]
KIF5A (511273): kinesin heavy chain isoform 5A [K10396; EC 5.6.1.3]
KIF5B (514261): kinesin-1 heavy chain [K10396; EC 5.6.1.3]
KIF5C (538771): kinesin heavy chain isoform 5C [K10396; EC 5.6.1.3]
KLC1 (508999): kinesin light chain 1 [K10407]
KLC3 (517633): kinesin light chain 3 [K10407]
KLC2 (518136): kinesin light chain 2 [K10407]
KLC4 (767885): kinesin light chain 4 [K10407]
KIF3A (541246): kinesin-like protein KIF3A [K10394]
KIF3B (508404): kinesin-like protein KIF3B [K20196]
KIFAP3 (518402): kinesin-associated protein 3 [K25388]
KIF3C (777770): kinesin-like protein KIF3C [K20197]
KIF17 (530435): kinesin-like protein KIF17 [K20198]
KIF1C (514928): kinesin-like protein KIF1C [K10392]
KIF1A (527883): kinesin-like protein KIF1A isoform X8 [K10392]
KIF1B (100337161): kinesin-like protein KIF1B isoform X4 [K10392]
KIF13A (534832): kinesin-like protein KIF13A isoform X2 [K17914]
KIF13B (534909): kinesin-like protein KIF13B isoform X2 [K17914]
KIF14 (531074): kinesin-like protein KIF14 [K17915]
KIF16B (532276): kinesin-like protein KIF16B isoform X1 [K17916]
STARD9 (524130): stAR-related lipid transfer protein 9 isoform X1 [K16491]
KIF4A (537127): chromosome-associated kinesin KIF4A [K10395]
KIF7 (538808): kinesin-like protein KIF7 isoform X4 [K18806]
KIF21B (100337196): kinesin-like protein KIF21B isoform X3 [K24185]
KIF21A (540076): kinesin-like protein KIF21A [K24185]
KIF27 (536335): kinesin-like protein KIF27 [K24186]
KIF11 (508467): kinesin-like protein KIF11 [K10398]
KIF20A (527854): kinesin-like protein KIF20A [K10402]
KIF20B (514679): kinesin-like protein KIF20B [K10402]
782598: LOW QUALITY PROTEIN: kinesin-like protein KIF20B [K10402]
KIF23 (515748): kinesin-like protein KIF23 [K17387]
CENPE (281681): centromere-associated protein E isoform X6 [K11498]
KIF18A (537566): kinesin-like protein KIF18A [K10401]
KIF18B (511170): kinesin-like protein KIF18B [K26156]
KIF19 (538109): kinesin-like protein KIF19 isoform X1 [K26157]
528767: kinesin-like protein KIF19 [K26157]
KIF9 (508574): kinesin-like protein KIF9 [K10397]
KIF6 (104968668): kinesin-like protein KIF6 isoform X1 [K10397]
KIF22 (506294): kinesin-like protein KIF22 [K10403]
KIF26A (100337486): kinesin-like protein KIF26A [K10404]
KIF26B (101902369): kinesin-like protein KIF26B isoform X1 [K10404]
KIF12 (510819): kinesin-like protein KIF12 isoform X2 [K10399]
KIF15 (541135): kinesin-like protein KIF15 [K10400]
KIF2C (533161): kinesin-like protein KIF2C [K10393]
KIF2B (538921): kinesin-like protein KIF2B [K10393]
KIF24 (513392): kinesin-like protein KIF24 [K10393]
KIF2A (768014): kinesin-like protein KIF2A [K10393]
KIFC1 (510995): kinesin-like protein KIFC1 [K10405; EC 5.6.1.4]
KIFC2 (789523): kinesin-like protein KIFC2 [K10406]
KIFC3 (539231): kinesin-like protein KIFC3 isoform X7 [K10406]
KIF25 (616884): kinesin-like protein KIF25 isoform X1 [K18627]
MYO1A (281936): unconventional myosin-Ia [K10356]
MYO1C (281937): unconventional myosin-Ic [K10356]
MYO1G (516513): unconventional myosin-Ig isoform X1 [K10356]
MYO1D (522967): unconventional myosin-Id [K10356]
MYO1E (523485): unconventional myosin-Ie [K10356]
MYO1F (532964): unconventional myosin-If [K10356]
MYO1B (537282): unconventional myosin-Ib [K10356]
MYO1H (525975): unconventional myosin-Ih [K10356]
MYO3A (535824): myosin-IIIa isoform X1 [K08834; EC 2.7.11.1]
MYO3B (536123): myosin-IIIb [K08834; EC 2.7.11.1]
MYO5B (514078): unconventional myosin-Vb isoform X2 [K10357]
MYO5C (532574): unconventional myosin-Vc [K10357]
MYO5A (541234): unconventional myosin-Va isoform X1 [K10357]
MYO6 (535127): unconventional myosin-VI [K10358]
MYO7A (535092): unconventional myosin-VIIa isoform X1 [K10359]
MYO7B (522053): unconventional myosin-VIIb isoform X1 [K21868]
MYO9B (513493): unconventional myosin-IXb [K10360]
MYO9A (515330): LOW QUALITY PROTEIN: unconventional myosin-IXa [K10360]
MYO10 (281935): unconventional myosin-X [K12559]
MYO15A (782104): unconventional myosin-XV isoform X1 [K10361]
MYO16 (617611): unconventional myosin-XVI isoform X2 [K17481]
MYO18A (519634): unconventional myosin-XVIIIa isoform X15 [K10362]
MYO18B (540437): LOW QUALITY PROTEIN: unconventional myosin-XVIIIb [K10362]
MYO19 (508229): unconventional myosin-XIX [K25838]
MYH1 (281337): myosin-1 [K24220]
MYH8 (281339): myosin-8 [K24220]
MYH2 (788772): myosin-2 [K24220]
MYH3 (281338): myosin-3 [K24220]
MYH7B (521764): LOW QUALITY PROTEIN: myosin-7B [K24220]
MYH15 (526674): myosin-15 [K24220]
MYH4 (408020): myosin-4 [K24220]
MYH13 (511687): myosin-13 [K24220]
MYH7 (282714): myosin-7 [K17751]
MYH6 (100296004): myosin-6 [K17751]
MYH10 (317655): myosin-10 [K10352]
MYH9 (404108): myosin-9 [K10352]
MYH14 (514212): myosin-14 isoform X1 [K10352]
MYH11 (530050): myosin-11 [K10352]
MYL1 (317657): myosin light chain 1/3, skeletal muscle isoform [K05738]
MYL3 (618352): myosin light chain 3 [K12749]
MYL4 (504201): myosin light chain 4 [K12750]
MYL6B (515421): myosin light chain 6B [K12751]
MYL6 (281341): myosin light polypeptide 6 [K12751]
MYL2 (505519): myosin regulatory light chain 2, ventricular/cardiac muscle isoform [K10351]
MYL7 (508257): myosin regulatory light chain 2, atrial isoform [K12754]
MYL9 (505964): myosin regulatory light polypeptide 9 [K12755]
MYL10 (617357): myosin regulatory light chain 10 [K12756]
MYL12A (531505): myosin regulatory light polypeptide 9 [K12757]
MYL12B (614055): myosin regulatory light chain 12B [K12757]
MYL11 (514106): myosin regulatory light chain 2, skeletal muscle isoform [K12758]
ACTA1 (281592): actin, alpha skeletal muscle [K10354]
ACTA2 (515610): actin, aortic smooth muscle [K12313]
ACTC1 (533219): actin, alpha cardiac muscle 1 [K12314]
ACTG2 (281595): actin, gamma-enteric smooth muscle [K12315]
ACTG1 (404122): actin, cytoplasmic 2 [K05692]
ACTB (280979): actin, cytoplasmic 1 [K05692]
TNNC1 (509486): troponin C, slow skeletal and cardiac muscles [K05865]
TNNI1 (100301375): troponin I, slow skeletal muscle [K10371]
TNNT1 (282095): troponin T, slow skeletal muscle [K10372]
TNNC2 (615428): troponin C, skeletal muscle [K12042]
TNNI2 (506434): troponin I, fast skeletal muscle [K12043]
TNNT3 (282096): troponin T, fast skeletal muscle [K12046]
TNNI3 (511094): troponin I, cardiac muscle [K12044]
TNNT2 (286816): troponin T, cardiac muscle [K12045]
TPM1 (281544): tropomyosin alpha-1 chain [K10373]
TPM2 (497015): tropomyosin beta chain [K10374]
TPM3 (497019): tropomyosin alpha-3 chain [K09290]
101904481: tropomyosin alpha-3 chain-like isoform X1 [K09290]
104970173: tropomyosin alpha-3 chain-like isoform X1 [K09290]
101906472: tropomyosin alpha-3 chain-like isoform X1 [K09290]
TPM4 (535277): tropomyosin alpha-4 chain [K10375]

This pathway is Motor proteins - Bos taurus (cow).
KEGG pathway bta04814
Class: Cellular Processes > Cell motility

[References]
Hirokawa N et al. Molecular motors in neurons: transport mechanisms and roles in brain function, development, and disease. Neuron 68:610-38 (2010) doi:10.1016/j.neuron.2010.09.039
Schmidt H et al. Structure of human cytoplasmic dynein-2 primed for its power stroke. Nature 518:435-438 (2015) PMID:25470043 [PDB:4RH7]
Kon T et al. The 2.8 A crystal structure of the dynein motor domain. Nature 484:345-50 (2012) PMID:22398446 [PDB:3VKG 3VKH]
Redwine WB et al. Structural basis for microtubule binding and release by dynein. Science 337:1532-1536 (2012) PMID:22997337 [PDB:3J1T 3J1U]
Gibbs KL et al. Regulation of Axonal Transport by Protein Kinases. Trends Biochem Sci 40:597-610 (2015) doi:10.1016/j.tibs.2015.08.003
Zhang K et al. Cryo-EM Reveals How Human Cytoplasmic Dynein Is Auto-inhibited and Activated. Cell 169:1303-1314.e18 (2017) PMID:28602352 [PDB:5NUG 5NVS 5NVU 5NW4]
Urnavicius L et al. The structure of the dynactin complex and its interaction with dynein. Science 347:1441-1446 (2015) PMID:25814576 [PDB:5ADX 5AFR 5AFU]
Urnavicius L et al. Cryo-EM shows how dynactin recruits two dyneins for faster movement. Nature 554:202-206 (2018) PMID:29420470 [PDB:5OWO 6F1T 6F1U 6F1V 6F1Y 6F1Z 6F38 6F3A]
Reck-Peterson SL et al. The cytoplasmic dynein transport machinery and its many cargoes. Nat Rev Mol Cell Biol 19:382-398 (2018) doi:10.1038/s41580-018-0004-3
Asenjo AB et al. Structural model for tubulin recognition and deformation by kinesin-13 microtubule depolymerases. Cell Rep 3:759-68 (2013) PMID:23434508 [PDB:3J2U]
Houdusse A et al. Atomic structure of scallop myosin subfragment S1 complexed with MgADP: a novel conformation of the myosin head. Cell 97:459-70 (1999) PMID:10338210 [PDB:1B7T]
Kozielski F et al. The crystal structure of dimeric kinesin and implications for microtubule-dependent motility. Cell 91:985-94 (1997) PMID:9428521 [PDB:3KIN]
Rayment I et al. Three-dimensional structure of myosin subfragment-1: a molecular motor. Science 261:50-8 (1993) PMID:8316857 [PDB:2MYS]
Parker D et al. Coarse-Grained Structural Modeling of Molecular Motors Using Multibody Dynamics. Cell Mol Bioeng 2:366-374 (2009) doi:10.1007/s12195-009-0084-4
Dominguez R and Holmes KC. Actin structure and function. Annu Rev Biophys 40:169-86 (2011) doi:10.1146/annurev-biophys-042910-155359
Yamada Y et al. Cardiac muscle thin filament structures reveal calcium regulatory mechanism. Nat Commun 11:153 (2020) PMID:31919429 [PDB:6KN7 6KN8]
Kruppa AJ and Buss F. Motor proteins at the mitochondria-cytoskeleton interface. J Cell Sci 134:239092 (2021) doi:10.1242/jcs.226084
